Pyruvate oxidation in Citrobacter freundii CFNIH1

Genome GCA_000648515.1 (Gammaproteobacteria); 8 of 10 orthologous groups present.

- AceF, Pyruvate/2-oxoglutarate dehydrogenase complex, dihydrolipoamide acyltransferase (E2) component (COG0508; EC 2.3.1.12): CFNIH1_10280 (AHY11880.1, 630 aa), CFNIH1_13705 (AHY12532.1, 407 aa)
- PorA, Pyruvate:ferredoxin oxidoreductase or related 2-oxoacid:ferredoxin oxidoreductase, alpha subunit (COG0674; EC 1.2.7.1): CFNIH1_18425 (AHY13429.1, 1174 aa)
- PorB, Pyruvate:ferredoxin oxidoreductase or related 2-oxoacid:ferredoxin oxidoreductase, beta subunit (COG1013; EC 1.2.7.1): CFNIH1_18425 (AHY13429.1, 1174 aa)
- PorG, Pyruvate:ferredoxin oxidoreductase or related 2-oxoacid:ferredoxin oxidoreductase, gamma subunit (COG1014; EC 1.2.7.1): CFNIH1_18425 (AHY13429.1, 1174 aa)
- PorD, Pyruvate:ferredoxin oxidoreductase or related 2-oxoacid:ferredoxin oxidoreductase, delta subunit (COG1144; EC 1.2.7.1): CFNIH1_22025 (AHY14108.1, 411 aa)
- PflD, Pyruvate-formate lyase (COG1882; EC 2.3.1.54): CFNIH1_02825 (AHY10487.1, 764 aa), CFNIH1_14240 (AHY12631.1, 810 aa), CFNIH1_14545 (AHY12689.1, 760 aa)
- AceE, Pyruvate dehydrogenase complex, dehydrogenase (E1) component (COG2609; EC 1.2.4.1): CFNIH1_10275 (AHY11879.1, 887 aa)
- PDC1, TPP-dependent 2-oxoacid decarboxylase, includes indolepyruvate decarboxylase (COG3961; EC 4.1.1.1): CFNIH1_23390 (AHY14368.1, 550 aa)
Not found in this genome: AcoB (COG0022), AcoA (COG1071)
